Nucleotide excision repair - Rissa tridactyla (black-legged kittiwake)
KEGG pathway rtd03420
Organism: Rissa tridactyla (black-legged kittiwake) (Eukaryotes > Animals > Birds > other Neoaves)
The steps and any description are KEGG's general ones. This genome's genes are matched to them by orthology.
Class: Genetic Information Processing > Replication and repair

Genes:
* CDK7 (128902460): cyclin-dependent kinase 7 isoform X1 [K02202; EC 2.7.11.22, 2.7.11.23]
* POLE (128917155): DNA polymerase epsilon catalytic subunit A [K02324; EC 2.7.7.7]
* POLE2 (128908993): DNA polymerase epsilon subunit 2 isoform X1 [K02325; EC 2.7.7.7]
* POLE3 (128917470): DNA polymerase epsilon subunit 3 [K02326; EC 2.7.7.7]
* POLD2 (128900087): DNA polymerase delta subunit 2 [K02328]
* 128901790: LOW QUALITY PROTEIN: DNA-directed RNA polymerase II subunit RPB1-like [K03006; EC 2.7.7.6]
* POLR2L (128908547): DNA-directed RNA polymerases I, II, and III subunit RPABC5 [K03007]
* POLR2J (128912283): DNA-directed RNA polymerase II subunit RPB11 [K03008]
* POLR2K (128905347): DNA-directed RNA polymerases I, II, and III subunit RPABC4 [K03009]
* POLR2B (128909970): DNA-directed RNA polymerase II subunit RPB2 [K03010; EC 2.7.7.6]
* POLR2C (128908962): DNA-directed RNA polymerase II subunit RPB3 [K03011]
* POLR2D (128911305): DNA-directed RNA polymerase II subunit RPB4 [K03012]
* POLR2E (128900477): DNA-directed RNA polymerases I, II, and III subunit RPABC1 [K03013]
* POLR2F (128910663): DNA-directed RNA polymerases I, II, and III subunit RPABC2 [K03014]
* POLR2H (128911743): DNA-directed RNA polymerases I, II, and III subunit RPABC3 [K03016]
* POLR2I (128901728): DNA-directed RNA polymerase II subunit RPB9 [K03017]
* GTF2H1 (128908345): transcription initiation factor TFIIH subunit 1 [K03141]
* GTF2H2 (128902793): transcription initiation factor TFIIH subunit 2 [K03142]
* GTF2H3 (128917070): transcription initiation factor TFIIH subunit 3 [K03143]
* POLD3 (128917807): DNA polymerase delta subunit 3 isoform X1 [K03504]
* POLD4 (128908884): DNA polymerase delta subunit 4 [K03505]
* POLE4 (128900656): DNA polymerase epsilon subunit 4 [K03506; EC 2.7.7.7]
* RBX1 (128901312): E3 ubiquitin-protein ligase RBX1 [K03868; EC 2.3.2.32]
* PCNA (128900162): proliferating cell nuclear antigen [K04802]
* CCNH (128902149): cyclin H [K06634]
* RPA1 (128912530): replication factor A1 [K07466]
* DDB2 (128909544): DNA damage-binding protein 2 isoform X1 [K10140]
* ERCC8 (128903109): DNA excision repair protein ERCC-8 isoform X1 [K10570]
* CUL4A (128904233): cullin-4A isoform X1 [K10609]
* CUL4B (128914485): cullin-4B isoform X1 [K10609]
* DDB1 (128909612): DNA damage-binding protein 1 [K10610]
* RPA2 (128918994): replication factor A2 [K10739]
* RPA3 (128904744): replication factor A3 [K10740]
* RFC1 (128910431): replication factor C subunit 1 [K10754]
* RFC4 (128911687): replication factor C subunit 2/4 [K10755]
* RFC2 (128913132): replication factor C subunit 2/4 [K10755]
* RFC3 (128901016): replication factor C subunit 3/5 [K10756]
* RFC5 (128903650): replication factor C subunit 3/5 [K10756]
* XPC (128915502): xeroderma pigmentosum group C-complementing protein [K10838]
* RAD23A (128901496): UV excision repair protein RAD23 [K10839]
* RAD23B (128902332): UV excision repair protein RAD23 [K10839]
* 128915175: centrin-2 [K10840]
* ERCC6 (128910902): DNA excision repair protein ERCC-6 [K10841]
* MNAT1 (128909163): CDK-activating kinase assembly factor MAT1 [K10842]
* ERCC3 (128913042): general transcription and DNA repair factor IIH helicase subunit XPB [K10843; EC 5.6.2.4]
* ERCC2 (128901632): general transcription and DNA repair factor IIH helicase subunit XPD [K10844; EC 5.6.2.3]
* GTF2H5 (128906729): TFIIH basal transcription factor complex TTD-A subunit [K10845]
* ERCC5 (128904700): DNA excision repair protein ERCC-5 [K10846]
* XPA (128902600): DNA-repair protein complementing XP-A cells [K10847]
* ERCC4 (128913938): DNA excision repair protein ERCC-4 [K10848; EC 3.1.-.-]
* ERCC1 (128901751): DNA excision repair protein ERCC-1 [K10849]
* UVSSA (128910147): UV-stimulated scaffold protein A [K23720]
